AGORA2 Pirellula staleyi DSM 6068: Tyrosine metabolism
Organism: Pirellula staleyi DSM 6068
4 reactions and 6 genes.
Reactions are grouped by the subsystem they have in other AGORA2 strains.

1. 5 carboxymethyl 2 hydroxymuconate delta isomerase, EC 5.3.3.10
   5-Carboxymethyl-2-hydroxymuconate <=> 5-Carboxy-2-oxohept-3-enedioate  (cytoplasm)
   Genes: PSTA_RS08595

2. prephenate dehydrogenase, EC 1.3.1.12
   NAD+ + Prephenate => 3-(4-hydroxyphenyl)pyruvate + CO2 + NADH  (cytoplasm)
   Genes: PSTA_RS05235

3. Tyrosine Transaminase, EC 2.6.1.1, 2.6.1.5, 2.6.1.57, 2.6.1.9
   2-Oxoglutarate + L-tyrosine <=> 3-(4-hydroxyphenyl)pyruvate + L-glutamate  (cytoplasm)
   Genes: PSTA_RS20850 or PSTA_RS14865 or PSTA_RS22665 or (unknown gene and PSTA_RS21600)

4. PrephenateNADP+ oxidoreductase(decarboxylating), EC 1.3.1.13
   NADP+ + Prephenate => 3-(4-hydroxyphenyl)pyruvate + CO2 + NADPH  (cytoplasm)
   Genes: PSTA_RS05235